Organism: Ananas comosus
Source: MapMan bin assignment (PLAZA 5.0)

Genes assigned to this bin (1):
- Aco023863

MapMan bin: Nucleotide metabolism > pyrimidines > phosphotransfers > plastidial UMP kinase (PUMPKIN)
Identifier: 6.2.3.2
Parent bin: Nucleotide metabolism > pyrimidines > phosphotransfers
